Regulon: MYB96 targets
Species: Arabidopsis thaliana
Database: PlantRegMap
Transcription factor gene: AT5G62470
Family: MYB
Product: myb domain protein 96
Method: promoter scan with the factor's binding motif, no further support

Genes with the motif in their promoter (599):
ABCI14, ACS9, ACYB-2, ADC1, AFB3, AME3, APK2B, ARAC5, ARO4, AT1G01080, AT1G01150, AT1G01225, AT1G01810, AT1G02180, AT1G02190, AT1G03340, AT1G03720, AT1G03960, AT1G05136, AT1G06240, AT1G07795, AT1G07990, AT1G08040, AT1G08280, AT1G09665,
AT1G10585, AT1G10800, AT1G10810, AT1G11112, AT1G11810, AT1G12050, AT1G12620, AT1G14270, AT1G14770, AT1G15160, AT1G16850, AT1G17270, AT1G17615, AT1G17790, AT1G17910, AT1G19230, AT1G19400, AT1G20220, AT1G20270, AT1G20470, AT1G20680, AT1G21065, AT1G21160, AT1G21680, AT1G22030,
AT1G22065, AT1G22067, AT1G22550, AT1G22960, AT1G23600, AT1G23640, AT1G26920, AT1G27190, AT1G28700, AT1G29490, AT1G29700, AT1G29710, AT1G32290, AT1G33080, AT1G33930, AT1G34095, AT1G34418, AT1G35780, AT1G36150, AT1G36992, AT1G37020, AT1G43820, AT1G44000, AT1G44990, AT1G47920,
AT1G48590, AT1G48870, AT1G49230, AT1G49580, AT1G51310, AT1G51990, AT1G53282, AT1G53285, AT1G53780, AT1G54215, AT1G55160, AT1G55207, AT1G56020, AT1G56060, AT1G58643, AT1G58936, AT1G59312, AT1G59453, AT1G60720, AT1G61390, AT1G61430, AT1G62030, AT1G62080, AT1G63055, AT1G63057,
AT1G63170, AT1G63205, AT1G64355, AT1G65180, AT1G65950, AT1G66235, AT1G66300, AT1G66430, AT1G66480, AT1G68200, AT1G69150, AT1G70430, AT1G72010, AT1G73930, AT1G74780, AT1G75460, AT1G76530, AT1G77040, AT1G78990, AT1G80230, AT2G01090, AT2G01554, AT2G01800, AT2G03770, AT2G04790,
AT2G06500, AT2G07706, AT2G07707, AT2G10557, AT2G11620, AT2G11773, AT2G13463, AT2G16245, AT2G16580, AT2G16900, AT2G17170, AT2G17723, AT2G19390, AT2G20250, AT2G20470, AT2G20725, AT2G22030, AT2G23945, AT2G24250, AT2G24950, AT2G25355, AT2G25520, AT2G26120, AT2G27610, AT2G29070,
AT2G29605, AT2G30032, AT2G30430, AT2G30560, AT2G30820, AT2G31590, AT2G32130, AT2G33051, AT2G33930, AT2G34250, AT2G36300, AT2G36881, AT2G37670, AT2G40480, AT2G40710, AT2G41670, AT2G42020, AT2G42190, AT2G42480, AT2G42485, AT2G44330, AT2G44630, AT2G44640, AT2G45010, AT2G45300,
AT2G45930, AT2G45940, AT2G47115, AT2G47790, AT3G01660, AT3G02490, AT3G02770, AT3G03430, AT3G04550, AT3G05460, AT3G06670, AT3G06760, AT3G07000, AT3G07310, AT3G07350, AT3G08505, AT3G08570, AT3G10350, AT3G11325, AT3G11580, AT3G12835, AT3G13275, AT3G13277, AT3G17140, AT3G18360,
AT3G18362, AT3G19870, AT3G21940, AT3G21970, AT3G24216, AT3G26860, AT3G27570, AT3G27600, AT3G27845, AT3G27906, AT3G28193, AT3G28600, AT3G28918, AT3G31051, AT3G32200, AT3G32896, AT3G33530, AT3G42148, AT3G43660, AT3G43682, AT3G43880, AT3G43890, AT3G44050, AT3G44140, AT3G44704,
AT3G45630, AT3G47540, AT3G48960, AT3G49220, AT3G49820, AT3G50140, AT3G50180, AT3G50250, AT3G50650, AT3G52110, AT3G54200, AT3G56920, AT3G57310, AT3G57620, AT3G58080, AT3G58210, AT3G58800, AT3G60340, AT3G60920, AT3G61010, AT3G62080, AT3G63070, AT4G01870, AT4G01915, AT4G01920,
AT4G02200, AT4G03100, AT4G04632, AT4G05095, AT4G05590, AT4G06599, AT4G08263, AT4G08270, AT4G09490, AT4G09580, AT4G10060, AT4G10370, AT4G14301, AT4G15710, AT4G15750, AT4G16080, AT4G16090, AT4G16765, AT4G16830, AT4G16880, AT4G17765, AT4G18150, AT4G19270, AT4G22350, AT4G22360,
AT4G24330, AT4G24750, AT4G24840, AT4G25250, AT4G25580, AT4G26120, AT4G26770, AT4G26880, AT4G27380, AT4G27790, AT4G27810, AT4G28362, AT4G28800, AT4G29680, AT4G31150, AT4G31530, AT4G32350, AT4G32370, AT4G33920, AT4G34140, AT4G34910, AT4G35210, AT4G35810, AT4G36120, AT4G39745,
AT4G39970, AT5G01870, AT5G01881, AT5G01910, AT5G04060, AT5G06700, AT5G06830, AT5G07650, AT5G08415, AT5G08420, AT5G10050, AT5G11070, AT5G11880, AT5G12420, AT5G14030, AT5G14035, AT5G17040, AT5G17910, AT5G18030, AT5G19420, AT5G19430, AT5G19740, AT5G19760, AT5G23970, AT5G25010,
AT5G25020, AT5G25230, AT5G26280, AT5G28040, AT5G28500, AT5G35480, AT5G35604, AT5G35890, AT5G36960, AT5G38810, AT5G39470, AT5G40980, AT5G41630, AT5G41670, AT5G42120, AT5G42200, AT5G42635, AT5G43440, AT5G44910, AT5G45180, AT5G49350, AT5G49690, AT5G50880, AT5G52530, AT5G52840,
AT5G53680, AT5G53990, AT5G54210, AT5G54240, AT5G55210, AT5G55320, AT5G55508, AT5G55680, AT5G55980, AT5G57290, AT5G58340, AT5G59210, AT5G59930, AT5G59940, AT5G61120, AT5G61450, AT5G62750, AT5G62800, AT5G63270, AT5G63480, AT5G64950, AT5G66430, ATB2, ATMDAR2, ATMRK1,
ATP-PRT2, atp8, ATS, AtSPO22, BBX21, BES1, BGLU24, BGLU29, BZO1, CBR, CCB3, CCX4, CDL1, CDPK1, CEP3, ChlAKR, CHY1, CIPK18, CIPK4, CIPK8, CLE5, cpHsc70-2, CPK16, CRF7, CRR28,
CYP71A27, CYP71A28, CYP71B13, CYP79A3P, CYP86A8, CYP86B1, CYP89A3, DCAF1, ddf2, DGL1, DHNAT1, DOF4.5, EDA11, EMB1135, EMB1290, emb2458, EMB3101, EME1A, ERF1-2, ESR1, FAR7, FKBP13, FLA13, FOLK, FRO1,
FTM1, FUT10, FUT3, GAD2, GASA6, GATA4, GAUT15, GAUT4, GCT, GIF2, GIK, GIS, GLN1.3, GMI1, GRP23, GRP3S, GRV2, GSTF2, GSTU13, GSTU9, GUN1, HCT, HIPP22, HIRA, HMT2,
HVA22B, IAA33, ILL5, IQD28, IQD3, IRX14, IWS1, JLO, JP630, LAF3, LAP1, LBD26, LBD38, LCR11, LCR45, Lhca6, LOG2, LOX3, LRX2, LSU4, LTPG2, MAC3B, MAK10, MAP65-2, MAT3,
MED21, MEE29, MIF3, MIR157c, MIR165a, MIR405b, MIR417, MIR418, MIR869, MMZ1, MMZ2, MNS2, MTM1, MYB6, MYB7, NAC053, NBS1, NF-YB2, NF-YC4, NF-YC5, NF-YC7, NF-YC8, NFXL1, NHX4, NIT4,
NRAMP2, NRPB1, NRPB8B, NS1, NUDT24, NUP1, PAO1, PAP29, PD1, PEN1, PERK15, PFK4, PGSIP1, PHO2, PHT1;2, PHT1;3, PHYA, PIE1, PIN1, PKS2, PLC5, PLDBETA1, PLP8, PMEI2, POR,
PP2-B11, PP2-B5, PPD1, PPT1, PRMT7, PSAE-2, PSP, PSRP5, RALF23, RALFL15, RHA1, RHC2A, RLK4, RLP1, RLP27, RMF, RPT4A, SAMC1, SAUR22, SAUR9, SCPL15, scpl29, scpl3, scpl47, SD2-5,
SDRB, SEC15B, SEN1, SEP2, SIP1A, SRF6, SRO5, SRS3, SSR16, STE14A, STN8, SUC2, SUC8, SUO, SYP42, SZF1, TCP-1, TGA6, TIM17-3, TOC159, TOC33, TPX1, TRB1, TRB2, TRO,
TRP1, TSK, UBC27, UGD2, UGT71C4, UGT73B1, UGT74D1, ULI3, UMAMIT29, VIIIB, VPS2.3, VPS46.1, WAK1, WAK5, WAKL5, WOX13, WPP1, WRKY46, XK-2, XTH20, YAB2, YLS2, ZIGA4, ZTL
